pyridoxal 5'-phosphate salvage I

Organism: Hordeum vulgare subsp. vulgare
Source: BarleyCyc enzyme list, placed on PMN pathways by enzyme name (computationally predicted pathway/genome database)

Reactions in order:
1. H+ + NADPH + pyridoxal <=> NADP+ + pyridoxine (EC 1.1.1.65; PYRIDOXINE-4-DEHYDROGENASE-RXN)
   enzyme: pyridoxine 4-dehydrogenase, encoded by HORVU.MOREX.r3.2HG0153800, HORVU.MOREX.r3.2HG0153830, HORVU.MOREX.r3.1HG0050310
2. ATP + pyridoxine => H+ + ADP + pyridoxine 5'-phosphate (EC 2.7.1.35; PNKIN-RXN)
   no enzyme is linked to this step in the database
3. dioxygen + pyridoxine 5'-phosphate => hydrogen peroxide + pyridoxal 5'-phosphate (EC 1.4.3.5; PNPOXI-RXN)
   enzyme: pyridoxine 5'-phosphate oxidase, encoded by HORVU.MOREX.r3.4HG0414200, HORVU.MOREX.r3.6HG0597660
4. ATP + pyridoxamine => H+ + ADP + pyridoxamine 5'-phosphate (EC 2.7.1.35; PYRAMKIN-RXN)
   no enzyme is linked to this step in the database
5. dioxygen + H2O + pyridoxamine 5'-phosphate => ammonium + hydrogen peroxide + pyridoxal 5'-phosphate (EC 1.4.3.5; PMPOXI-RXN)
   enzyme: pyridoxamine 5'-phosphate oxidase, encoded by HORVU.MOREX.r3.4HG0414200, HORVU.MOREX.r3.6HG0597660
6. pyridoxal + ATP => pyridoxal 5'-phosphate + H+ + ADP (EC 2.7.1.35; PYRIDOXKIN-RXN)
   enzyme: pyridoxal kinase, encoded by HORVU.MOREX.r3.5HG0433530

Genes (6): HORVU.MOREX.r3.2HG0153800, HORVU.MOREX.r3.2HG0153830, HORVU.MOREX.r3.1HG0050310, HORVU.MOREX.r3.4HG0414200, HORVU.MOREX.r3.6HG0597660, HORVU.MOREX.r3.5HG0433530

Identifier: PLPSAL-PWY
Synonyms: vitamin B6 salvage I
Pathway class: Vitamin B6 Biosynthesis
Evidence in the reference record: experimental

Summary (from the reference record of this pathway):
General background: Vitamin B6 (VB6) exists in various forms such as the vitamers pyridoxal, pyridoxine and pyridoxamine from which the corresponding phosphorylated derivatives are formed. The active form of vitamin B6, i.e. pyridoxal 5'-phosphate (PLP) is metabolized via two pathways, the de novo biosynthetic pathway and the salvage pathway (this pathway) [PMID 16157873] [PMID 17512961]. VB6 is of essential importance for the survival of any organism as it acts as coenzyme for many enzymes (e.g. transaminases, decarboxylases, dehydratases, racemases) involved in the metabolism of amino acids [PMID 2192609]. In addition, VB6 has been shown to possess a perceived anti-oxidative property which biological significance however remains to be determined [PMID 10687384]. Animals do not have the metabolic ability to biosynthesize VB6 and have to intake the vitamin in their diet. It has been a subject of research to evaluate the evolution of the biosynthesis of vitamin B6 and derivatives in eubacteria, archaebacteria, and eukaryotes indicating the dynamic nature of this pathway, retention of enzymes/reactions involved in the interconversion of a range of vitamers [PMID 10024608] and the resulting differentiation of heterotrophy among the various species [PMID 15483325]. About the pathway: The pyridoxal 5'-phosphate salvage pathway comprises two main reactions catalyzed by pyridoxal kinase (PK) and pyridoxine 5'-phosphate oxidase (PPOX). The former enzyme catalyzes the transfer of a phosphate group from ATP to the 5-hydroxyl group of the B6 vitamers pyridoxal, pyridoxine and pyridoxamine, hence creating either the final pyridoxal 5'-phosphate (PLP) or the phosphorylated intermediates of pyridoxine and pyridoxamine. The enzyme has been isolated from and partially characterized in Arabidopsis thaliana being shown a close similarity to the structure of the mammalian counterpart enzyme [PMID 12244454]. In addition, pyridoxal kinase from Arabidopsis also was shown to contribute to the regulation of Na(+) and K(+) homeostasis [PMID 11910005] and root hair development in Arabidopsis [PMID 12068103]. The 5'-phosphorylated intermediates of pyridoxine and pyridoxamine are substrates for the bifunctional pyridoxine (pyridoxamine) 5'-phosphate oxidase (PPOX) catalyzing their oxidative conversion to pyridoxal 5'-phosphate (PLP). Two isoforms of this enzyme had been partially purified and characterized from wheat expressing different preferences for either pyridoxine 5'- phosphate alone or for both pyridoxine and pyridoxamine 5'-phosphate [PMID 7138019]. The gene encoding PPOX has also been cloned from Arabidopsis, recombinant expressed and partially characterized. In contrary to pyridoxal kinase (PK) predicted to be a cytosolic protein [PMID 12068103] the gene encoding pyridoxine (pyridoxamine) 5'-phosphate oxidase carries a N-terminal plastidial targeting signal [PMID 17224143].
